EMBL GEMs Burkholderia pseudomallei K96243: Carbohydrates and related molecules
Organism: Burkholderia pseudomallei K96243
8 reactions and 4 genes.
The model file names no subsystems; reactions are grouped by the subsystem or pathway that their identifiers have in BiGG, VMH, KEGG or MetaCyc, so a group may be only a fragment of its pathway.

1. Aldehyde dehydrogenase  propanal  NAD
   H2O + NAD+ + Propanal → 2 H+ + NADH + Propionate (n-C3:0)  (cytosol)
   Genes: YP_106676.1

2. Aldehyde dehydrogenase  aminoacetaldehyde  NAD
   H2O + NAD+ + Aminoacetaldehyde → Glycine + H+ + NADH  (cytosol)
   Genes: YP_106676.1

3. Aldehyde dehydrogenase  hexanal  NAD, EC 1.2.1.3, 1.2.1.36, 1.2.1.48
   H2O + NAD+ + Hexanal → 2 H+ + Hexanoate (n-C6:0) + NADH  (cytosol)
   Genes: YP_106676.1

4. FORAMD, EC 3.5.1.49
   H2O + Formamide → Formate + Ammonium  (cytosol)
   Genes: YP_109132.1

5. Galactarate dehydratase, EC 4.2.1.42
   D Galactarate → H2O + 5 Dehydro 4 deoxy D glucarate  (cytosol)
   Genes: YP_110799.1

6. 5 dehydro 4 deoxyglucarate aldolase, EC 4.1.2.20
   5 Dehydro 4 deoxy D glucarate → Pyruvate + 2 Hydroxy 3 oxopropanoate  (cytosol)

7. 2 hydroxy 3 oxopropionate reductase  NAD, EC 1.1.1, 1.1.1.60
   (R)-Glycerate + NAD+ ⇌ H+ + NADH + 2 Hydroxy 3 oxopropanoate  (cytosol)

8. Glyoxalate carboligase, EC 4.1.1.47
   2 Glyoxylate + H+ → CO2 + 2 Hydroxy 3 oxopropanoate  (cytosol)
   Genes: YP_107350.1